MapMan bin: Carbohydrate metabolism > starch metabolism > biosynthesis > ISA1-ISA2 isoamylase-type starch debranching complex > component ISA1
Species: Triticum dicoccoides
Database: MapMan bin assignment (PLAZA 5.0)
Identifier: 3.2.2.6.1
Parent bin: Carbohydrate metabolism > starch metabolism > biosynthesis > ISA1-ISA2 isoamylase-type starch debranching complex

Genes assigned to this bin (2):
- TRIDC7AG032310
- TRIDC7BG022070
